3-deoxy-D-manno-octulosonate biosynthesis in Zymomonas mobilis subsp. mobilis ATCC 10988

Class: Carbohydrate biosynthesis. Proteins placed by automatic annotation (unreviewed entries).

Sub-pathway: 3-deoxy-D-manno-octulosonate from D-ribulose 5-phosphate
Step 2 of 3: 3-deoxy-8-phosphooctulonate synthase (EC 2.5.1.55). Genes: kdsA (Zmob_1632, A0A0H3G0A6)
  D-arabinose 5-phosphate + phosphoenolpyruvate + H2O = 3-deoxy-alpha-D-manno-2-octulosonate-8-phosphate + phosphate [RHEA:14053]
